RPL12: predicted functional interactions
Reactome functional interaction network. Organism: Homo sapiens.

RPL12 has a predicted functional interaction (classifier score) with DRG1 (0.89), EEF1A2 (0.93), EIF6 (0.97), LARS1 (0.88), MRPL1 (0.88), MRPS9 (0.90), RACK1 (0.98), RPL10L (0.99), RPL26L1 (0.99), RPL36AL (0.99), RPL39L (0.89), RPL39P5 (0.89), RPL3L (0.90), RPLP0P6 (0.99), RPS26P11 (0.93), RPS27L (0.97), RPS4Y2 (0.93), SERBP1 (0.92).